Organism: Mus musculus (translated from human by orthology)
Evidence: text mining, prediction, high-throughput screens or automatic expansion of pathway diagrams; not curated as such by hand

Text-mined or predicted regulation:
1. Myod1 (Myoblast determination protein 1) induces transcription of [this gene product] [ExTRI; PMID 22613845]
2. Transcription factors without a cited paper, each regulates transcription of [this gene product]: Cebpa, Ctcf, E2f1, Egr1, Esr1, Ets1, Fos, Foxa1, Hnf4a, Stat1, Tfap2c [PAZAR, DoRothEA confidence D]; Gtf2b [ENCODE-proximal]

Target: Cand2
Identifier: Q6ZQ73
Protein name: Cullin-associated NEDD8-dissociated protein 2